# DNA damage response > DNA damage sensing and signalling > DNA damage checkpoint activation > ATR-ATRIP DNA damage sensor complex > kinase component ATR

Organism: Physcomitrium patens
Source: MapMan bin assignment (PLAZA 5.0)

Genes assigned to this bin (1):
- LOC112283470 (serine/threonine-protein kinase ATR)

Identifier: 14.1.3.1.1
Parent bin: DNA damage response > DNA damage sensing and signalling > DNA damage checkpoint activation > ATR-ATRIP DNA damage sensor complex
